DNA replication in Suipraeoptans intestinalis

Class: Genetic information processing. Proteins placed by automatic annotation (unreviewed entries).

Member: ribonucleoside-diphosphate reductase (EC 1.17.4.1). Genes: FYJ34_03445 (A0A6N7UYC0), FYJ34_03450 (A0A6N7V0G3)
  a 2'-deoxyribonucleoside 5'-diphosphate + [thioredoxin]-disulfide + H2O = a ribonucleoside 5'-diphosphate + [thioredoxin]-dithiol [RHEA:23252]
